Protein export - Thalassolituus hydrocarboniclasticus
KEGG pathway twan03060
Organism: Thalassolituus hydrocarboniclasticus (Prokaryotes > Bacteria > other Gammaproteobacteria > Thalassolituus)
Genes are placed on KEGG's reference pathway by orthology. The organism may not use every step.
Only part of this genome's gene assignments is listed here.
Class: Genetic Information Processing > Folding, sorting and degradation

The protein export is the active transport of proteins from the cytoplasm to the exterior of the cell, or to the periplasmic compartment in Gram-negative bacteria. The sec dependent pathway is the general protein export system that transports newly synthesized proteins into or across the cell membrane. The translocation channel is formed from a conserved trimeric membrane protein complex, called the Sec61/SecY complex. The twin-arginine translocation (Tat) pathway is another protein transport system that transports folded proteins in bacteria, archaea, and chloroplasts. Many Tat systems comprise three functionally different membrane proteins, TatA, TatB, and TatC, but TatA and TatE seem to have overlapping functions, with TatA having by far the more important role.

## Genes
* ffs (HUF19_08195): signal recognition particle 4.5S RNA [K01983]
* secA (HUF19_04780): preprotein translocase subunit SecA [K03070; EC 7.4.2.8]
* secB (HUF19_03415): protein-export chaperone SecB [K03071]
* secD (HUF19_06985): preprotein translocase subunit SecD [K03072]
* secE (HUF19_16115): preprotein translocase subunit SecE [K03073]
* secF (HUF19_06990): preprotein translocase subunit SecF [K03074]
* secG (HUF19_13585): preprotein translocase subunit SecG [K03075]
* secY (HUF19_15940): preprotein translocase subunit SecY [K03076]
* lepB (HUF19_06345): signal peptidase I [K03100; EC 3.4.21.89]
* ffh (HUF19_05615): signal recognition particle protein [K03106; EC 3.6.5.4]
* ftsY (HUF19_17430): signal recognition particle-docking protein FtsY [K03110]
* tatA (HUF19_00995): sec-independent protein translocase protein TatA [K03116]
* tatA (HUF19_16395): sec-independent protein translocase protein TatA [K03116]
* tatC (HUF19_00985): sec-independent protein translocase protein TatC [K03118]
* yajC (HUF19_06980): preprotein translocase subunit YajC [K03210]
* yidC (HUF19_18240): membrane protein insertase YidC [K03217]
